One subsystem of AGORA2 Paeniclostridium sordellii UMC4401, a genome-scale metabolic model of Paeniclostridium sordellii UMC4401, version 2.01: 44 reactions and 32 genes.
Reactions are grouped by the subsystem they have in other AGORA2 strains.

reaction | equation | compartment | EC | gene rule | PMID
2,3-Cyclic UMP 3-nucleotidohydrolase | 2,3-cyclic UMP(1-) + H2O -> 3-UMP(2-) + H+ | cytoplasm | 3.1.4.16 | Paeniclostridium_sordellii_UMC4401__.RAST.CDS.394 or Paeniclostridium_sordellii_UMC4401__.RAST.CDS.621 or Paeniclostridium_sordellii_UMC4401__.RAST.CDS.393 | -
2,3-Cyclic CMP 3-nucleotidohydrolase | 2,3-Cyclic CMP + H2O -> 3-cmp + H+ | cytoplasm | 3.1.4.16 | Paeniclostridium_sordellii_UMC4401__.RAST.CDS.393 or Paeniclostridium_sordellii_UMC4401__.RAST.CDS.621 or Paeniclostridium_sordellii_UMC4401__.RAST.CDS.394 | -
2,3-Cyclic AMP 3-nucleotidohydrolase | 2,3-Cyclic AMP + H2O -> 3-AMP(2-) + H+ | cytoplasm | 3.1.4.16 | Paeniclostridium_sordellii_UMC4401__.RAST.CDS.394 or Paeniclostridium_sordellii_UMC4401__.RAST.CDS.621 or Paeniclostridium_sordellii_UMC4401__.RAST.CDS.393 | -
2,3-Cyclic GMP 3-nucleotidohydrolase | 2,3-Cyclic GMP + H2O -> 3-GMP + H+ | cytoplasm | 3.1.4.16 | Paeniclostridium_sordellii_UMC4401__.RAST.CDS.394 or Paeniclostridium_sordellii_UMC4401__.RAST.CDS.393 or Paeniclostridium_sordellii_UMC4401__.RAST.CDS.621 | -
Adenylate Kinase | AMP + ATP <-> 2 ADP | cytoplasm | 2.7.4.3 | Paeniclostridium_sordellii_UMC4401__.RAST.CDS.3470 | -
adenylate kinase (Inorganic triphosphate) | AMP + triphosphate(5-) <-> ADP + Diphosphate | cytoplasm | 2.7.4.3 | Paeniclostridium_sordellii_UMC4401__.RAST.CDS.3470 | -
ADPribose Diphosphatase | ADPribose + H2O -> AMP + 2 H+ + alpha-D-Ribose 5-phosphate | cytoplasm | 3.6.1.13 | Paeniclostridium_sordellii_UMC4401__.RAST.CDS.188 or Paeniclostridium_sordellii_UMC4401__.RAST.CDS.2373 | -
Adenylosuccinate Synthase | L-aspartate + GTP + IMP -> N6-(1,2-Dicarboxyethyl)-AMP + GDP + 2 H+ + phosphate | cytoplasm | 6.3.4.4 | Paeniclostridium_sordellii_UMC4401__.RAST.CDS.3227 | -
3, 5-Bisphosphate Nucleotidase | H2O + adenosine 3,5-bismonophosphate(4-) -> AMP + phosphate | cytoplasm | 3.1.3.7, 3.1.3.97 | - | -
ATPcytidine 5-Phosphotransferase | ATP + Cytidine -> ADP + CMP + H+ | cytoplasm | 2.7.1.213, 2.7.1.48 | Paeniclostridium_sordellii_UMC4401__.RAST.CDS.2364 or Paeniclostridium_sordellii_UMC4401__.RAST.CDS.3065 | -
cytidine kinase (GTP) | Cytidine + GTP -> CMP + GDP + H+ | cytoplasm | 2.7.1.213, 2.7.1.48 | Paeniclostridium_sordellii_UMC4401__.RAST.CDS.2364 or Paeniclostridium_sordellii_UMC4401__.RAST.CDS.3065 | -
ITPcytidine 5-phosphotransferase | Cytidine + ITP(3-) -> CMP + H+ + IDP(3-) | cytoplasm | 2.7.4.14 | Paeniclostridium_sordellii_UMC4401__.RAST.CDS.1427 | -
Cytidylate Kinase (CMP) | ATP + CMP <-> ADP + CDP | cytoplasm | 2.7.4.14, 2.7.4.25 | Paeniclostridium_sordellii_UMC4401__.RAST.CDS.1427 | -
Nucleoside-Diphosphate Kinase (ATP:CDP) | ATP + CDP <-> ADP + CTP | cytoplasm | 2.7.4.6 | - | -
ribonucleoside-triphosphate reductase (CTP) | CTP + Reduced thioredoxin -> dCTP + H2O + Oxidized thioredoxin | cytoplasm | 1.17.4.2 | Paeniclostridium_sordellii_UMC4401__.RAST.CDS.2620 or Paeniclostridium_sordellii_UMC4401__.RAST.CDS.12 | -
Ribonucleoside-Diphosphate Reductase (CDP) | CDP + Reduced thioredoxin -> dCDP + H2O + Oxidized thioredoxin | cytoplasm | 1.17.4.1 | unknown gene and Paeniclostridium_sordellii_UMC4401__.RAST.CDS.1435 and Paeniclostridium_sordellii_UMC4401__.RAST.CDS.1434 | -
Cytidylate Kinase (dCMP) | ATP + dCMP <-> ADP + dCDP | cytoplasm | 2.7.4.13, 2.7.4.14, 2.7.4.25 | Paeniclostridium_sordellii_UMC4401__.RAST.CDS.1427 | -
Deoxyadenosine Deaminase | 2-deoxyadenosine + H2O + H+ -> Deoxyinosine + Ammonium | cytoplasm | 3.5.4.4 | Paeniclostridium_sordellii_UMC4401__.RAST.CDS.1053 or Paeniclostridium_sordellii_UMC4401__.RAST.CDS.1516 | -
Deoxyadenosine Kinase | ATP + 2-deoxyadenosine -> ADP + dAMP(2-) + H+ | cytoplasm | 2.7.1.145, 2.7.1.74, 2.7.1.76 | (Paeniclostridium_sordellii_UMC4401__.RAST.CDS.2696 or Paeniclostridium_sordellii_UMC4401__.RAST.CDS.2695) and (Paeniclostridium_sordellii_UMC4401__.RAST.CDS.2696 or Paeniclostridium_sordellii_UMC4401__.RAST.CDS.2695) | -
ATP:AMP Phosphotransferase Ec:2.7.4.11 | ATP + dAMP(2-) <-> ADP + dADP | cytoplasm | 2.7.4.11 | Paeniclostridium_sordellii_UMC4401__.RAST.CDS.3470 | -
guanylate kinase (GMPdATP) | dATP + GMP <-> dADP + GDP | cytoplasm | 2.7.4.8 | Paeniclostridium_sordellii_UMC4401__.RAST.CDS.2435 | -
Deoxyuridine Kinase (ATP:Deoxyuridine) | ATP + Deoxyuridine -> ADP + dUMP + H+ | cytoplasm | 2.7.1.145, 2.7.1.21 | Paeniclostridium_sordellii_UMC4401__.RAST.CDS.2780 | -
Deoxyuridine Phosphorylase | Deoxyuridine + phosphate <-> 2-Deoxy-D-ribose 1-phosphate + uracil | cytoplasm | 2.4.2.1, 2.4.2.2, 2.4.2.3, 2.4.2.4 | Paeniclostridium_sordellii_UMC4401__.RAST.CDS.1403 or Paeniclostridium_sordellii_UMC4401__.RAST.CDS.1598 or Paeniclostridium_sordellii_UMC4401__.RAST.CDS.2369 or Paeniclostridium_sordellii_UMC4401__.RAST.CDS.377 or Paeniclostridium_sordellii_UMC4401__.RAST.CDS.1600 or Paeniclostridium_sordellii_UMC4401__.RAST.CDS.2368 | -
IMP Dehydrogenase | H2O + IMP + NAD+ -> H+ + NADH + Xanthosine 5-phosphate | cytoplasm | 1.1.1.205 | Paeniclostridium_sordellii_UMC4401__.RAST.CDS.844 or Paeniclostridium_sordellii_UMC4401__.RAST.CDS.2761 or Paeniclostridium_sordellii_UMC4401__.RAST.CDS.2687 | -
GMP Synthase | ATP + L-glutamine + H2O + Xanthosine 5-phosphate -> AMP + L-glutamate + GMP + 2 H+ + Diphosphate | cytoplasm | 6.3.5.2 | Paeniclostridium_sordellii_UMC4401__.RAST.CDS.2686 | -
Guanylate Kinase (GMP:ATP) | ATP + GMP <-> ADP + GDP | cytoplasm | 2.7.4.8 | Paeniclostridium_sordellii_UMC4401__.RAST.CDS.2435 | -
Nucleoside-Diphosphate Kinase (ATP:GDP) | ATP + GDP <-> ADP + GTP | cytoplasm | 2.7.4.6 | - | -
Nucleoside-Diphosphate Kinase (ATP:UDP) | ATP + UDP <-> ADP + UTP | cytoplasm | 2.7.4.6 | - | -
UTPcytidine 5-phosphotransferase | Cytidine + UTP -> CMP + H+ + UDP | cytoplasm | 2.7.1.48 | Paeniclostridium_sordellii_UMC4401__.RAST.CDS.2364 or Paeniclostridium_sordellii_UMC4401__.RAST.CDS.3065 | -
ribonucleoside-triphosphate reductase (UTP) | Reduced thioredoxin + UTP -> dUTP + H2O + Oxidized thioredoxin | cytoplasm | 1.17.4.2 | Paeniclostridium_sordellii_UMC4401__.RAST.CDS.12 or Paeniclostridium_sordellii_UMC4401__.RAST.CDS.2620 | -
Purine-Nucleoside Phosphorylase (Adenosine) | Adenosine + phosphate <-> Adenine + alpha-D-Ribose 1-phosphate | cytoplasm | 2.4.2.1 | Paeniclostridium_sordellii_UMC4401__.RAST.CDS.377 or Paeniclostridium_sordellii_UMC4401__.RAST.CDS.1403 or Paeniclostridium_sordellii_UMC4401__.RAST.CDS.2369 or Paeniclostridium_sordellii_UMC4401__.RAST.CDS.1598 | -
adenine deaminase | Adenine + H2O + H+ -> Hypoxanthine + Ammonium | cytoplasm | 3.5.4.2 | Paeniclostridium_sordellii_UMC4401__.RAST.CDS.1798 | -
Purine-Nucleoside Phosphorylase (Xanthosine) | phosphate + xanthosine <-> alpha-D-Ribose 1-phosphate + Xanthine | cytoplasm | 2.4.2.-, 2.4.2.1 | Paeniclostridium_sordellii_UMC4401__.RAST.CDS.1403 or Paeniclostridium_sordellii_UMC4401__.RAST.CDS.1598 or Paeniclostridium_sordellii_UMC4401__.RAST.CDS.2369 or Paeniclostridium_sordellii_UMC4401__.RAST.CDS.377 | -
Ribonucleoside-Diphosphate Reductase (ADP) | ADP + Reduced thioredoxin -> dADP + H2O + Oxidized thioredoxin | cytoplasm | 1.17.4.1 | Paeniclostridium_sordellii_UMC4401__.RAST.CDS.1434 and Paeniclostridium_sordellii_UMC4401__.RAST.CDS.1435 and unknown gene | -
Ribonucleoside-Diphosphate Reductase (GDP) | GDP + Reduced thioredoxin -> dGDP + H2O + Oxidized thioredoxin | cytoplasm | 1.17.4.1 | unknown gene and Paeniclostridium_sordellii_UMC4401__.RAST.CDS.1434 and Paeniclostridium_sordellii_UMC4401__.RAST.CDS.1435 | -
Deoxyguanylate Kinase (dGMP:ATP) | ATP + dGMP <-> ADP + dGDP | cytoplasm | 2.7.4.12, 2.7.4.13, 2.7.4.8 | Paeniclostridium_sordellii_UMC4401__.RAST.CDS.2435 | -
Ribonucleoside-Diphosphate Reductase (UDP) | Reduced thioredoxin + UDP -> dUDP + H2O + Oxidized thioredoxin | cytoplasm | 1.17.4.1 | Paeniclostridium_sordellii_UMC4401__.RAST.CDS.1434 and Paeniclostridium_sordellii_UMC4401__.RAST.CDS.1435 and unknown gene | -
ribonucleoside-triphosphate reductase (ATP) | ATP + Reduced thioredoxin -> dATP + H2O + Oxidized thioredoxin | cytoplasm | 1.17.4.2 | Paeniclostridium_sordellii_UMC4401__.RAST.CDS.12 or Paeniclostridium_sordellii_UMC4401__.RAST.CDS.2620 | -
ribonucleoside-triphosphate reductase (GTP) | GTP + Reduced thioredoxin -> dGTP + H2O + Oxidized thioredoxin | cytoplasm | 1.17.4.2 | Paeniclostridium_sordellii_UMC4401__.RAST.CDS.12 or Paeniclostridium_sordellii_UMC4401__.RAST.CDS.2620 | -
Thymidine Kinase (ATP:Thymidine) | ATP + Thymidine -> ADP + dTMP + H+ | cytoplasm | 2.7.1.145, 2.7.1.21 | Paeniclostridium_sordellii_UMC4401__.RAST.CDS.2780 | -
DTMP Kinase | ATP + dTMP -> ADP + dTDP | cytoplasm | 2.7.4.12, 2.7.4.13, 2.7.4.9 | Paeniclostridium_sordellii_UMC4401__.RAST.CDS.2839 | -
Nucleoside-Diphosphate Kinase (ATP:dTDP) | ATP + dTDP <-> ADP + dTTP | cytoplasm | 2.7.4.6 | - | -
UMP Kinase | ATP + UMP <-> ADP + UDP | cytoplasm | 2.7.4.14, 2.7.4.22, 2.7.4.4 | - | -
ATP:Deoxyguanosine 5-Phosphotransferase | ATP + Deoxyguanosine -> ADP + dGMP + H+ | cytoplasm | 2.7.1.113 | (Paeniclostridium_sordellii_UMC4401__.RAST.CDS.2696 or Paeniclostridium_sordellii_UMC4401__.RAST.CDS.2695) and (Paeniclostridium_sordellii_UMC4401__.RAST.CDS.2695 or Paeniclostridium_sordellii_UMC4401__.RAST.CDS.2696) | -

Genes: Paeniclostridium_sordellii_UMC4401__.RAST.CDS.394, Paeniclostridium_sordellii_UMC4401__.RAST.CDS.621, Paeniclostridium_sordellii_UMC4401__.RAST.CDS.393, Paeniclostridium_sordellii_UMC4401__.RAST.CDS.1798, Paeniclostridium_sordellii_UMC4401__.RAST.CDS.3470, Paeniclostridium_sordellii_UMC4401__.RAST.CDS.188, Paeniclostridium_sordellii_UMC4401__.RAST.CDS.2373, Paeniclostridium_sordellii_UMC4401__.RAST.CDS.3227, Paeniclostridium_sordellii_UMC4401__.RAST.CDS.2364, Paeniclostridium_sordellii_UMC4401__.RAST.CDS.3065, Paeniclostridium_sordellii_UMC4401__.RAST.CDS.1427, Paeniclostridium_sordellii_UMC4401__.RAST.CDS.1053, Paeniclostridium_sordellii_UMC4401__.RAST.CDS.1516, Paeniclostridium_sordellii_UMC4401__.RAST.CDS.2696, Paeniclostridium_sordellii_UMC4401__.RAST.CDS.2695, Paeniclostridium_sordellii_UMC4401__.RAST.CDS.2435, Paeniclostridium_sordellii_UMC4401__.RAST.CDS.2839, Paeniclostridium_sordellii_UMC4401__.RAST.CDS.2780, Paeniclostridium_sordellii_UMC4401__.RAST.CDS.1403, Paeniclostridium_sordellii_UMC4401__.RAST.CDS.1598, Paeniclostridium_sordellii_UMC4401__.RAST.CDS.2369, Paeniclostridium_sordellii_UMC4401__.RAST.CDS.377, Paeniclostridium_sordellii_UMC4401__.RAST.CDS.1600, Paeniclostridium_sordellii_UMC4401__.RAST.CDS.2368, Paeniclostridium_sordellii_UMC4401__.RAST.CDS.2686, Paeniclostridium_sordellii_UMC4401__.RAST.CDS.844, Paeniclostridium_sordellii_UMC4401__.RAST.CDS.2761, Paeniclostridium_sordellii_UMC4401__.RAST.CDS.2687, Paeniclostridium_sordellii_UMC4401__.RAST.CDS.1434, Paeniclostridium_sordellii_UMC4401__.RAST.CDS.1435, Paeniclostridium_sordellii_UMC4401__.RAST.CDS.12, Paeniclostridium_sordellii_UMC4401__.RAST.CDS.2620

Subsystem: Nucleotide interconversion